# Protein homeostasis > autophagy > nucleation complexes > auxiliary ATG6-stability component TRAF1

Organism: Brassica oleracea
Source: MapMan bin assignment (PLAZA 5.0)

Genes assigned to this bin (6):
- BolC8t46901H
- BolC7t43146H
- BolC5t31931H
- BolC5t29028H
- BolC8t52764H
- BolC5t32575H

Identifier: 19.3.2.3
Parent bin: Protein homeostasis > autophagy > nucleation complexes
